Organism: Pisum sativum
Source: MapMan bin assignment (PLAZA 5.0)

Genes assigned to this bin (1):
- Psat2g025120

MapMan bin: Protein homeostasis > ubiquitin-proteasome system > ubiquitin-fold protein conjugation > Cullin-based ubiquitylation complexes > CUL4-DDB1 E3 ubiquitin ligase complexes > substrate adaptor activities > COP1-SPA substrate adaptor subcomplex > component COP1
Identifier: 19.2.2.8.3.4.4.1
Parent bin: Protein homeostasis > ubiquitin-proteasome system > ubiquitin-fold protein conjugation > Cullin-based ubiquitylation complexes > CUL4-DDB1 E3 ubiquitin ligase complexes > substrate adaptor activities > COP1-SPA substrate adaptor subcomplex
